# Photosynthesis > photophosphorylation > photosystem II > photosynthetic acclimation > regulatory phosphorylation > protein kinase (STN8)

Organism: Oryza brachyantha
Source: MapMan bin assignment (PLAZA 5.0)

Genes assigned to this bin (1):
- LOC102700057 (serine/threonine-protein kinase STN8, chloroplastic)

Identifier: 1.1.1.5.1.2
Parent bin: Photosynthesis > photophosphorylation > photosystem II > photosynthetic acclimation > regulatory phosphorylation
